# Styrene degradation - Devosia rhodophyticola
KEGG pathway drp00643
Organism: Devosia rhodophyticola (Prokaryotes > Bacteria > Alphaproteobacteria > Devosia)
Projected from a reference pathway through KEGG orthologs, so not all of it need apply to this organism.
Class: Metabolism > Xenobiotics biodegradation and metabolism

[Reactions]
  4-Fumarylacetoacetate => Fumarate + Acetoacetate. Acetoacetate + Fumarate <=> 4-Fumarylacetoacetate + H2O (R01364, EC 3.7.1.2). Catalysed by fumarylacetoacetate (FAA) hydrolase: PSQ90_02445.
  3-Vinylcatechol => 2-Hydroxy-6-oxoocta-2,4,7-trienoate. 3-Vinylcatechol + Oxygen <=> 2-Hydroxy-6-oxoocta-2,4,7-trienoate (R05404, EC 1.13.11.2). Catalysed by catechol 2,3-dioxygenase: PSQ90_04605.
  Phenylacetaldehyde => Phenylacetic acid. Phenylacetaldehyde + NAD+ + H2O <=> Phenylacetic acid + NADH + H+ (R02536, EC 1.2.1.39). Catalysed by phenylacetaldehyde dehydrogenase: PSQ90_02055.
